Phenylpropanoid biosynthesis, initial reactions

Organism: Solanum tuberosum
Source: Plant Reactome R-STU-1119582; GO: coumarin biosynthetic process (GO:0009805)

Inferred computationally, by protein orthology, from the curated rice pathway; names of forms and residue numbers follow that pathway's proteins.

Parent pathway: Secondary metabolism

Steps in order:

Step 1. Phenylalanine ammonia-lyase
Inputs: L-Phe
Outputs: NH3 + trans-cinnamate
Location: cytosol
Enzyme or catalyst: Homologues of phenylalanine ammonia-lyase (LOC_OS04G43760.1), phenylalanine ammonia-lyase activity (EC 4.3.1.24)
Where:
  L-Phe = L-phenylalanine zwitterion
  trans-cinnamate = trans-cinnamic acid
  Homologues of phenylalanine ammonia-lyase (LOC_OS04G43760.1) = any of LOC102596891, LOC102597781, LOC102582618, LOC107057661, LOC102596343, LOC102605661, PGSC0003DMG400031365, PAL
Follows, from another pathway: aromatic amino acid transferase (in Phenylalanine biosynthesis I)
Followed by: step 2

Step 2. Trans-cinnamate 4-monooxygenase
Inputs: trans-cinnamate + O2 + NADPH + H+
Outputs: H2O + NADP+ + 4-coumarate
Location: cytosol
Enzyme or catalyst: Homologues of cytochrome P450 (LOC_OS05G25640.1), trans-cinnamate 4-monooxygenase activity (EC 1.14.14.91)
Where:
  4-coumarate = trans-4-coumaric acid
  Homologues of cytochrome P450 (LOC_OS05G25640.1) = any of PGSC0003DMG402030469, PGSC0003DMG401030469

Genes (10): LOC102582618, LOC102596343, LOC102596891, LOC102597781, LOC102605661, LOC107057661, PAL, PGSC0003DMG400031365, PGSC0003DMG401030469, PGSC0003DMG402030469